Glutathione metabolism in Tessaracoccus massiliensis SIT6
Subsystem of AGORA2 Tessaracoccus massiliensis SIT6, a genome-scale metabolic model of Tessaracoccus massiliensis SIT6, version 2.01. It holds 3 reactions and 6 genes.

1. Alanyl Aminopeptidase (Cys-Gly) (AMPTASECG), EC 3.4.11.1, 3.4.11.2, 3.4.11.23, 3.4.13.-, 3.4.13.18
   L-cysteinylglycine + H2O => L-cysteine + Glycine  (cytosol)
   Genes: (BN1186_RS14570 or BN1186_RS14760) or BN1186_RS14445 or (BN1186_RS02370 or BN1186_RS01175)

2. Glutathione Synthetase (GTHS), EC 6.3.2.3
   ATP + gamma-L-Glutamyl-L-cysteine + Glycine => ADP + Reduced glutathione + H+ + phosphate  (cytosol)
   Genes: BN1186_RS00540

3. Gamma-glutamyltransferase (GGTA), EC 2.3.2.2
   L-cysteinylglycine + L-glutamate => Reduced glutathione + H2O  (cytosol)

Genes: BN1186_RS14570, BN1186_RS14760, BN1186_RS14445, BN1186_RS02370, BN1186_RS01175, BN1186_RS00540